Phospholipid biosynthesis in Mariluticola halotolerans LMO-2

Genome GCF_021611515.1 (Alphaproteobacteria); 5 of 8 orthologous groups present.

- PlsC, 1-acyl-sn-glycerol-3-phosphate acyltransferase (COG0204; EC 2.3.1.51): L1P08_RS12430 (WP_303617328.1, 266 aa)
- CdsA, CDP-diglyceride synthetase (COG0575; EC 2.7.7.41): L1P08_RS02935 (WP_303618516.1, 260 aa)
- Cls, Phosphatidylserine/phosphatidylglycerophosphate/cardiolipin synthase (COG1502; EC 2.7.8.8): L1P08_RS05120 (WP_303618923.1, 471 aa)
- PgsA, Phosphatidylglycerophosphate synthase (COG0558; EC 2.7.8.5): L1P08_RS00150 (WP_303617994.1, 197 aa), L1P08_RS08460 (WP_303616591.1, 209 aa)
- PgpB, Membrane-associated phospholipid phosphatase (COG0671; EC 3.1.3.27): L1P08_RS06225 (WP_303619137.1, 237 aa)
Not found in this genome: PlsB (COG2937), Psd (COG0688), PgpA (COG1267)
